Lipoprotein biosynthesis (N-acyl transfer) in Vibrio ordalii FS-238

Class: Protein modification. Proteins placed by automatic annotation (unreviewed entries).

Member: apolipoprotein N-acyltransferase (EC 2.3.1.269). Genes: lnt (A1QS_07565, A0A853QW94)
  N-terminal S-1,2-diacyl-sn-glyceryl-L-cysteinyl-[lipoprotein] + a glycerophospholipid = N-acyl-S-1,2-diacyl-sn-glyceryl-L-cysteinyl-[lipoprotein] + a 2-acyl-sn-glycero-3-phospholipid + H(+) [RHEA:48228]
